Glycogen biosynthesis in Austrofundulus limnaeus

Class: Glycan biosynthesis. Proteins placed by automatic annotation (unreviewed entries).

Member: glycogen(starch) synthase (EC 2.4.1.11). Genes: LOC106528136 (A0A2I4CFA9), LOC106528141 (A0A2I4CFB5), gys2 (A0A2I4CGK5)
  [(1->4)-alpha-D-glucosyl](n) + UDP-alpha-D-glucose = [(1->4)-alpha-D-glucosyl](n+1) + UDP + H(+) [RHEA:18549]
Member: UTP--glucose-1-phosphate uridylyltransferase (EC 2.7.7.9). Genes: ugp2b (A0A2I4CA86), LOC106535767 (A0A2I4D7T5)
  alpha-D-glucose 1-phosphate + UTP + H(+) = UDP-alpha-D-glucose + diphosphate [RHEA:19889]
